Biotin metabolism in Naumovozyma castellii
Subsystem of ecModel_batch_curated (Yeast-Species-GEMs, ec_Naumovozyma_castellii_GEM), a genome-scale metabolic model of Naumovozyma castellii. It holds 7 reactions and 4 genes.

1. acetyl-CoA carboxylase, reaction (r_0109), EC 6.3.4.14
   acetyl-CoA + ATP + bicarbonate → ADP + H+ + malonyl-CoA + phosphate  (cytoplasm)
   Genes: G0V900_NAUCC and NCAS0D04380

2. 3-oxoacyl-ACP reductase (3-hydroxybutanoyl-ACP) (r_2145), EC 1.1.1.100
   H+ + NADPH + acetoacetyl-ACP → NADP(+) + 3-hydroxybutanoyl-ACP  (mitochondrion)
   Genes: G0VJC7_NAUCC

3. 3-oxoacyl-ACP reductase (3-hydroxyhexanoyl-ACP) (r_2146), EC 1.1.1.100
   H+ + NADPH + 3-oxo-hexanoyl-ACP → NADP(+) + 3-hydroxyhexanoyl-ACP  (mitochondrion)
   Genes: G0VJC7_NAUCC

4. 3-oxoacyl-ACP reductase (3-hydroxyoctanoyl-ACP) (r_2147), EC 1.1.1.100
   H+ + NADPH + 3-oxo-octanoyl-ACP → NADP(+) + 3-hydroxyoctanoyl-ACP  (mitochondrion)
   Genes: G0VJC7_NAUCC

5. biotin synthase (r_0229), EC 2.8.1.6
   dethiobiotin + polysulphur → biotin + 2 H+  (cytoplasm)
   Genes: G0VD69_NAUCC

6. biotin-[acetyl-CoA-carboxylase] ligase (r_0230), EC 6.3.4.-, 6.3.4.10, 6.3.4.11, 6.3.4.15, 6.3.4.9
   ATP + biotin + H+ → biotinyl-5'-AMP + diphosphate  (cytoplasm)
   Genes: G0V900_NAUCC

7. biotin synthase (reversible) (r_0229_REV), EC 2.8.1.6
   biotin + 2 H+ → dethiobiotin + polysulphur  (cytoplasm)
   Genes: G0VD69_NAUCC